Regulon: Potri.001G053500 targets (part 1 of 2)
Species: Populus trichocarpa
Database: PlantRegMap
Method: promoter scan with the factor's binding motif, no further support

Genes with the motif in their promoter (2475):
Potri.005G177600, Potri.004G209900, Potri.005G135700, Potri.001G371500, Potri.005G157900, Potri.011G032400, Potri.019G101900, Potri.010G085000, Potri.003G136000, Potri.016G099700, Potri.010G227900, Potri.014G047000, Potri.006G083200, Potri.009G003700, Potri.014G109300, Potri.004G160700, Potri.013G113700, Potri.005G106200, Potri.001G407900, Potri.006G071400, Potri.019G089500, Potri.004G193000, Potri.004G206600, Potri.T051700, Potri.009G045100,
Potri.016G131900, Potri.017G151200, Potri.001G333300, Potri.018G063400, Potri.006G002900, Potri.007G135700, Potri.002G078900, Potri.005G188600, Potri.006G184400, Potri.001G284900, Potri.014G155600, Potri.T020800, Potri.008G090300, Potri.011G129500, Potri.012G108600, Potri.015G127500, Potri.017G089700, Potri.010G237900, Potri.017G072700, Potri.019G093700, Potri.001G006200, Potri.018G019600, Potri.001G004300, Potri.005G082900, Potri.013G158500,
Potri.002G066900, Potri.004G223400, Potri.001G053800, Potri.001G175700, Potri.001G343400, Potri.005G017700, Potri.007G053700, Potri.003G179700, Potri.003G024700, Potri.004G199400, Potri.006G010000, Potri.002G183500, Potri.006G274500, Potri.001G174800, Potri.001G458600, Potri.003G217300, Potri.010G088100, Potri.008G048000, Potri.010G045500, Potri.019G125400, Potri.010G126200, Potri.001G295400, Potri.015G064100, Potri.015G116400, Potri.006G086800,
Potri.004G179500, Potri.006G175200, Potri.001G274700, Potri.010G062300, Potri.008G211800, Potri.014G116900, Potri.012G106200, Potri.011G023400, Potri.005G255600, Potri.019G085700, Potri.006G114400, Potri.019G073000, Potri.005G211700, Potri.003G105300, Potri.002G258700, Potri.009G082900, Potri.007G104600, Potri.002G112100, Potri.012G017400, Potri.001G069500, Potri.005G094900, Potri.017G110400, Potri.018G036300, Potri.006G084100, Potri.002G213900,
Potri.007G069300, Potri.015G121100, Potri.003G095300, Potri.002G135900, Potri.004G045700, Potri.T039500, Potri.016G108800, Potri.009G159300, Potri.017G075300, Potri.017G076300, Potri.009G017700, Potri.009G012700, Potri.015G047600, Potri.015G145300, Potri.010G103800, Potri.017G066700, Potri.015G064500, Potri.016G095400, Potri.002G034500, Potri.001G000500, Potri.005G013600, Potri.005G124400, Potri.018G128600, Potri.008G028400, Potri.018G040100,
Potri.003G189200, Potri.012G071900, Potri.010G165200, Potri.001G384700, Potri.007G079400, Potri.007G108800, Potri.013G069700, Potri.010G223500, Potri.014G131400, Potri.011G107700, Potri.010G169700, Potri.004G047200, Potri.019G030000, Potri.003G092500, Potri.004G009000, Potri.007G133400, Potri.T121300, Potri.012G076900, Potri.002G047100, Potri.005G250300, Potri.003G046200, Potri.005G081200, Potri.010G030600, Potri.014G019600, Potri.005G139800,
Potri.008G033600, Potri.015G126800, Potri.004G179700, Potri.009G033000, Potri.009G112200, Potri.015G017100, Potri.004G233800, Potri.001G143400, Potri.015G121700, Potri.011G110200, Potri.014G142100, Potri.014G137900, Potri.007G076900, Potri.005G260200, Potri.006G020600, Potri.011G011800, Potri.004G072300, Potri.005G170100, Potri.005G169900, Potri.017G016100, Potri.001G431900, Potri.016G013500, Potri.001G209500, Potri.005G110900, Potri.002G033300,
Potri.005G056000, Potri.001G205600, Potri.019G029700, Potri.019G012400, Potri.007G013100, Potri.004G036500, Potri.001G431400, Potri.001G434800, Potri.001G385900, Potri.005G222000, Potri.019G094500, Potri.001G148600, Potri.017G154000, Potri.001G203900, Potri.002G039300, Potri.004G154200, Potri.017G111400, Potri.T140400, Potri.012G099700, Potri.019G070000, Potri.010G118000, Potri.018G084500, Potri.017G039500, Potri.001G115400, Potri.014G183400,
Potri.004G159400, Potri.019G103600, Potri.014G166400, Potri.010G135400, Potri.016G091400, Potri.018G100200, Potri.003G081700, Potri.001G330500, Potri.014G018800, Potri.T045100, Potri.005G158900, Potri.010G103100, Potri.008G086000, Potri.018G066600, Potri.007G124300, Potri.005G195800, Potri.007G024200, Potri.013G011300, Potri.001G000600, Potri.004G107000, Potri.010G011100, Potri.016G059400, Potri.013G159200, Potri.006G237900, Potri.015G100400,
Potri.012G011700, Potri.003G213400, Potri.007G145500, Potri.006G160100, Potri.015G125000, Potri.003G047000, Potri.T150500, Potri.017G004600, Potri.006G249900, Potri.003G117900, Potri.008G138900, Potri.001G297100, Potri.001G300900, Potri.003G197800, Potri.002G222800, Potri.001G429000, Potri.001G310800, Potri.015G046600, Potri.017G058000, Potri.006G066900, Potri.010G083200, Potri.001G259600, Potri.019G014700, Potri.005G248500, Potri.004G088400,
Potri.005G037500, Potri.015G051100, Potri.007G010800, Potri.017G028600, Potri.003G084300, Potri.002G166200, Potri.001G303600, Potri.015G025600, Potri.001G202800, Potri.004G084100, Potri.001G051700, Potri.004G047600, Potri.008G068800, Potri.014G158400, Potri.001G442700, Potri.005G232500, Potri.012G055500, Potri.001G471400, Potri.009G069400, Potri.005G131800, Potri.007G027600, Potri.002G111900, Potri.002G212000, Potri.014G148500, Potri.014G109500,
Potri.008G055900, Potri.004G155600, Potri.005G039700, Potri.010G038600, Potri.008G206600, Potri.014G059100, Potri.014G015100, Potri.001G009900, Potri.016G066700, Potri.013G144500, Potri.018G061400, Potri.015G079300, Potri.002G012400, Potri.001G322000, Potri.012G102900, Potri.015G058300, Potri.008G176300, Potri.017G023200, Potri.T112900, Potri.003G204200, Potri.002G226400, Potri.004G092100, Potri.002G034000, Potri.006G017000, Potri.016G042500,
Potri.014G115900, Potri.007G064600, Potri.T074800, Potri.006G167700, Potri.014G036900, Potri.012G066400, Potri.013G048300, Potri.003G046800, Potri.014G175300, Potri.010G147000, Potri.004G173000, Potri.005G180600, Potri.001G017300, Potri.014G089300, Potri.004G090400, Potri.016G042400, Potri.004G029400, Potri.014G173800, Potri.012G073900, Potri.003G090600, Potri.016G100000, Potri.015G141600, Potri.006G098000, Potri.007G065900, Potri.014G078800,
Potri.015G067100, Potri.004G178100, Potri.018G072800, Potri.009G154400, Potri.006G238000, Potri.011G151900, Potri.004G031100, Potri.002G077800, Potri.016G120500, Potri.003G119000, Potri.003G167000, Potri.004G074400, Potri.005G224400, Potri.008G156100, Potri.019G044700, Potri.001G286800, Potri.007G114100, Potri.013G042200, Potri.001G166100, Potri.003G071800, Potri.010G134000, Potri.T109300, Potri.017G043100, Potri.007G096400, Potri.001G168500,
Potri.006G119300, Potri.002G185500, Potri.001G017500, Potri.001G104400, Potri.006G103800, Potri.011G078400, Potri.014G125700, Potri.017G072300, Potri.011G150100, Potri.001G327300, Potri.009G002400, Potri.001G105900, Potri.008G139800, Potri.016G135600, Potri.017G006000, Potri.013G101300, Potri.004G062400, Potri.003G176600, Potri.004G182700, Potri.011G038500, Potri.013G042900, Potri.015G083500, Potri.010G011600, Potri.009G093000, Potri.015G097900,
Potri.005G238500, Potri.T036600, Potri.001G001500, Potri.003G050100, Potri.010G094200, Potri.017G000400, Potri.012G010400, Potri.002G149100, Potri.001G218600, Potri.001G467800, Potri.012G132300, Potri.010G000200, Potri.006G014600, Potri.001G254800, Potri.002G092800, Potri.010G158900, Potri.012G081000, Potri.T032800, Potri.018G015100, Potri.T145500, Potri.008G224700, Potri.T064600, Potri.001G025600, Potri.009G018900, Potri.011G120700,
Potri.007G001700, Potri.005G105100, Potri.017G097900, Potri.013G031800, Potri.010G114900, Potri.013G102400, Potri.010G251800, Potri.001G332600, Potri.013G094300, Potri.014G117600, Potri.019G097800, Potri.006G095100, Potri.014G157100, Potri.004G082100, Potri.004G037700, Potri.018G120800, Potri.T094400, Potri.014G184100, Potri.014G140900, Potri.018G066400, Potri.013G076000, Potri.T101600, Potri.019G105200, Potri.011G012100, Potri.T035500,
Potri.009G143000, Potri.011G097600, Potri.002G226000, Potri.006G018300, Potri.016G116400, Potri.001G260200, Potri.018G054600, Potri.011G060500, Potri.004G233200, Potri.009G075400, Potri.014G183700, Potri.010G170000, Potri.017G045300, Potri.015G029700, Potri.012G020100, Potri.008G187600, Potri.011G166600, Potri.006G051800, Potri.003G186700, Potri.009G170200, Potri.010G069300, Potri.001G383900, Potri.019G101000, Potri.002G183600, Potri.006G240900,
Potri.004G194700, Potri.015G118400, Potri.011G066700, Potri.003G168000, Potri.009G056800, Potri.009G163100, Potri.006G172400, Potri.001G275400, Potri.007G109000, Potri.010G177800, Potri.004G029600, Potri.010G170500, Potri.003G083100, Potri.014G070100, Potri.002G032200, Potri.004G071300, Potri.T074300, Potri.003G097500, Potri.001G200900, Potri.009G112800, Potri.001G228400, Potri.013G037600, Potri.009G003000, Potri.015G088000, Potri.017G082400,
Potri.004G039200, Potri.019G031200, Potri.004G070600, Potri.018G135500, Potri.003G178000, Potri.008G163700, Potri.006G048800, Potri.003G135300, Potri.016G095200, Potri.012G008400, Potri.016G012000, Potri.009G104600, Potri.005G128000, Potri.012G119500, Potri.014G075800, Potri.001G168400, Potri.009G151500, Potri.008G190900, Potri.010G219700, Potri.009G000600, Potri.002G059600, Potri.005G111400, Potri.003G141200, Potri.003G215800, Potri.011G109300,
Potri.011G142700, Potri.005G103300, Potri.001G380400, Potri.004G141200, Potri.018G069100, Potri.001G212700, Potri.016G066500, Potri.014G168700, Potri.009G141600, Potri.004G047000, Potri.005G027300, Potri.001G141300, Potri.006G183700, Potri.002G063300, Potri.T109400, Potri.007G033900, Potri.001G273600, Potri.008G222400, Potri.002G120500, Potri.001G386300, Potri.018G135100, Potri.018G032900, Potri.006G200300, Potri.005G050400, Potri.003G180200,
Potri.009G167500, Potri.002G114800, Potri.015G074400, Potri.016G117300, Potri.004G207800, Potri.008G124700, Potri.T173100, Potri.013G006400, Potri.005G172600, Potri.002G122000, Potri.004G236500, Potri.T011900, Potri.001G049500, Potri.010G029500, Potri.017G038600, Potri.010G111300, Potri.014G129200, Potri.014G145800, Potri.T082200, Potri.001G243700, Potri.008G178000, Potri.010G138200, Potri.013G031600, Potri.019G017000, Potri.013G067000,
Potri.008G037600, Potri.T154100, Potri.009G051900, Potri.006G008000, Potri.008G062600, Potri.014G162100, Potri.016G096400, Potri.006G161700, Potri.004G118700, Potri.001G171600, Potri.001G419900, Potri.019G066800, Potri.014G106100, Potri.005G066500, Potri.009G082100, Potri.T077400, Potri.004G133700, Potri.001G318000, Potri.003G221000, Potri.001G279300, Potri.019G129800, Potri.001G424800, Potri.005G100600, Potri.016G052800, Potri.001G043300,
Potri.018G023400, Potri.001G060600, Potri.002G078700, Potri.008G170200, Potri.011G084400, Potri.014G103800, Potri.015G145000, Potri.005G009200, Potri.001G278400, Potri.006G130200, Potri.008G097900, Potri.018G098500, Potri.T112100, Potri.008G107400, Potri.001G455300, Potri.005G202400, Potri.T101900, Potri.017G014600, Potri.001G213700, Potri.004G040600, Potri.001G467700, Potri.012G005400, Potri.013G110500, Potri.013G033400, Potri.004G011000,
Potri.009G131600, Potri.003G132000, Potri.014G004900, Potri.003G056300, Potri.008G048200, Potri.004G067200, Potri.008G139700, Potri.008G142200, Potri.014G043800, Potri.001G228100, Potri.010G085500, Potri.012G115800, Potri.010G086300, Potri.T016600, Potri.002G091600, Potri.006G018900, Potri.005G173500, Potri.T159700, Potri.003G028600, Potri.013G070300, Potri.003G008800, Potri.005G126400, Potri.012G014400, Potri.005G036800, Potri.016G119200,
Potri.001G015900, Potri.006G119800, Potri.013G042700, Potri.012G132900, Potri.010G001200, Potri.004G096800, Potri.002G100500, Potri.014G041900, Potri.004G138000, Potri.004G228000, Potri.001G085500, Potri.001G273500, Potri.016G024300, Potri.017G119900, Potri.007G067700, Potri.016G100100, Potri.003G093100, Potri.T036000, Potri.015G141800, Potri.010G103000, Potri.004G147800, Potri.010G048400, Potri.005G125500, Potri.003G128600, Potri.017G060500,
Potri.006G157300, Potri.007G004100, Potri.003G129400, Potri.010G106300, Potri.006G157700, Potri.013G144600, Potri.001G162000, Potri.003G075100, Potri.015G045000, Potri.008G000800, Potri.013G086100, Potri.010G207600, Potri.T082600, Potri.001G223000, Potri.006G252300, Potri.013G016200, Potri.009G022400, Potri.008G136000, Potri.014G084600, Potri.001G221200, Potri.T076400, Potri.019G112600, Potri.008G214900, Potri.T002800, Potri.010G029100,
Potri.010G009900, Potri.008G221500, Potri.001G402700, Potri.018G091000, Potri.019G133200, Potri.011G038400, Potri.004G053700, Potri.002G010800, Potri.001G175000, Potri.T134100, Potri.010G060700, Potri.008G056700, Potri.001G194500, Potri.004G221600, Potri.001G070700, Potri.017G065900, Potri.004G037400, Potri.001G358200, Potri.012G055700, Potri.001G134000, Potri.009G158000, Potri.011G123700, Potri.010G028100, Potri.014G056400, Potri.007G124000,
Potri.001G288600, Potri.008G030300, Potri.014G192300, Potri.010G032300, Potri.017G142800, Potri.003G094300, Potri.008G090900, Potri.016G085100, Potri.018G129000, Potri.019G012700, Potri.005G026600, Potri.001G094900, Potri.009G146000, Potri.013G099500, Potri.008G024000, Potri.019G066700, Potri.015G019400, Potri.001G070200, Potri.012G044600, Potri.007G085300, Potri.017G090800, Potri.001G338600, Potri.011G065700, Potri.006G280300, Potri.009G079400,
Potri.013G112100, Potri.003G119500, Potri.007G084900, Potri.018G145800, Potri.007G096100, Potri.009G170500, Potri.T008900, Potri.011G141200, Potri.006G164300, Potri.001G301700, Potri.002G111200, Potri.013G001100, Potri.014G114100, Potri.006G280500, Potri.004G068800, Potri.002G052600, Potri.008G209900, Potri.010G128100, Potri.006G279900, Potri.017G101500, Potri.010G172800, Potri.002G056800, Potri.007G118300, Potri.010G159900, Potri.006G275200,
Potri.015G021000, Potri.005G191100, Potri.019G071700, Potri.007G123200, Potri.018G099500, Potri.004G002600, Potri.012G048500, Potri.001G231000, Potri.006G141200, Potri.001G206200, Potri.004G224700, Potri.005G135600, Potri.018G032200, Potri.002G086800, Potri.009G140200, Potri.002G221800, Potri.005G207700, Potri.005G003300, Potri.011G069100, Potri.001G403400, Potri.007G043800, Potri.T151200, Potri.005G257600, Potri.004G089800, Potri.011G142300,
Potri.005G193900, Potri.015G044700, Potri.003G176300, Potri.016G058000, Potri.006G248500, Potri.005G157400, Potri.011G005800, Potri.014G114700, Potri.002G106300, Potri.012G005000, Potri.019G069900, Potri.017G142000, Potri.008G071700, Potri.002G196500, Potri.008G116900, Potri.016G019700, Potri.017G041700, Potri.006G021200, Potri.001G102800, Potri.010G009000, Potri.002G192100, Potri.013G011100, Potri.010G188800, Potri.011G136600, Potri.003G221300,
Potri.006G161500, Potri.009G027100, Potri.T117000, Potri.005G100300, Potri.009G140500, Potri.017G119100, Potri.T105400, Potri.006G014700, Potri.017G091900, Potri.001G400700, Potri.010G165100, Potri.013G018100, Potri.004G149700, Potri.014G197300, Potri.013G044300, Potri.006G225600, Potri.001G266100, Potri.003G196200, Potri.010G239400, Potri.007G071200, Potri.017G022800, Potri.017G042700, Potri.006G006900, Potri.003G034000, Potri.001G031900,
Potri.004G077800, Potri.011G032500, Potri.011G038100, Potri.004G234900, Potri.011G020600, Potri.002G053200, Potri.002G071400, Potri.006G058600, Potri.005G125400, Potri.018G082400, Potri.009G050600, Potri.002G003300, Potri.012G095400, Potri.008G192400, Potri.003G156000, Potri.001G026900, Potri.006G213800, Potri.001G126000, Potri.008G177400, Potri.006G050000, Potri.001G170300, Potri.007G016500, Potri.002G092000, Potri.014G104700, Potri.006G261200,
Potri.T110200, Potri.014G167000, Potri.005G016400, Potri.014G135300, Potri.014G140700, Potri.011G048000, Potri.009G139500, Potri.017G055000, Potri.001G100600, Potri.017G155300, Potri.012G106600, Potri.003G076200, Potri.017G120700, Potri.011G130800, Potri.007G002100, Potri.T083700, Potri.002G097200, Potri.011G002700, Potri.004G213900, Potri.006G081700, Potri.008G047400, Potri.018G059200, Potri.003G092200, Potri.002G108500, Potri.009G004700,
Potri.011G164700, Potri.012G092700, Potri.008G001800, Potri.009G054600, Potri.018G104600, Potri.010G065200, Potri.003G157600, Potri.001G022600, Potri.008G182800, Potri.011G068500, Potri.019G114300, Potri.T043400, Potri.016G055900, Potri.T153900, Potri.018G114400, Potri.007G007700, Potri.001G222000, Potri.009G046000, Potri.014G112900, Potri.011G156600, Potri.017G102500, Potri.013G033800, Potri.016G143600, Potri.015G107400, Potri.006G058700,
Potri.014G095700, Potri.008G001600, Potri.T101800, Potri.014G166300, Potri.016G071100, Potri.008G035200, Potri.002G119300, Potri.T047400, Potri.008G065500, Potri.004G095100, Potri.004G010400, Potri.001G052600, Potri.001G308400, Potri.005G227000, Potri.013G003100, Potri.014G144800, Potri.003G103800, Potri.004G032100, Potri.014G004800, Potri.010G196200, Potri.014G092300, Potri.010G163300, Potri.003G031800, Potri.002G107400, Potri.015G057500,
Potri.002G214500, Potri.005G243100, Potri.013G091400, Potri.002G097600, Potri.001G443100, Potri.017G081500, Potri.011G046100, Potri.015G115700, Potri.T144400, Potri.001G247800, Potri.004G173600, Potri.002G187500, Potri.005G103400, Potri.001G107000, Potri.019G038300, Potri.012G078200, Potri.002G221900, Potri.T127700, Potri.011G032600, Potri.001G072800, Potri.015G126900, Potri.017G047400, Potri.002G138400, Potri.015G136300, Potri.010G194500,
Potri.013G025800, Potri.002G228100, Potri.018G134700, Potri.001G392100, Potri.017G105200, Potri.005G238900, Potri.015G130900, Potri.007G114400, Potri.004G049400, Potri.005G134200, Potri.004G161900, Potri.002G194400, Potri.005G093000, Potri.005G089000, Potri.019G017900, Potri.010G134300, Potri.007G078400, Potri.001G133700, Potri.T031800, Potri.007G033300, Potri.018G095600, Potri.014G138200, Potri.013G154800, Potri.T020500, Potri.T118500,
Potri.006G175400, Potri.003G146600, Potri.003G097300, Potri.014G193500, Potri.011G137800, Potri.T013400, Potri.001G177700, Potri.014G156300, Potri.018G117700, Potri.014G028700, Potri.005G153100, Potri.013G098600, Potri.017G129400, Potri.011G066900, Potri.001G079900, Potri.005G221000, Potri.018G120900, Potri.014G146100, Potri.006G269300, Potri.001G064800, Potri.014G170300, Potri.005G105600, Potri.004G190700, Potri.016G055200, Potri.008G188400,
Potri.T150600, Potri.007G007600, Potri.004G102000, Potri.001G383700, Potri.001G052900, Potri.008G017400, Potri.014G175800, Potri.009G123000, Potri.006G100600, Potri.010G008300, Potri.003G107200, Potri.006G252400, Potri.014G107000, Potri.T099000, Potri.019G023000, Potri.001G464200, Potri.008G063300, Potri.005G181000, Potri.001G436700, Potri.016G087400, Potri.018G028400, Potri.015G120500, Potri.012G096500, Potri.009G009800, Potri.017G103200,
Potri.007G106400, Potri.004G169900, Potri.001G167300, Potri.012G140700, Potri.005G188800, Potri.T022800, Potri.011G025500, Potri.007G090400, Potri.005G077600, Potri.010G125900, Potri.012G063000, Potri.011G167600, Potri.001G166400, Potri.013G080400, Potri.T072500, Potri.012G056000, Potri.007G106300, Potri.005G067300, Potri.005G246300, Potri.002G119600, Potri.001G261000, Potri.007G113200, Potri.015G008600, Potri.010G058900, Potri.008G031100,
Potri.008G000400, Potri.005G200900, Potri.006G034500, Potri.012G094500, Potri.011G001100, Potri.012G009300, Potri.006G132300, Potri.014G016700, Potri.001G319000, Potri.001G289000, Potri.T012700, Potri.017G135400, Potri.011G157900, Potri.008G081600, Potri.018G053400, Potri.009G117700, Potri.006G239700, Potri.010G026600, Potri.018G151300, Potri.006G001100, Potri.002G234800, Potri.017G137400, Potri.019G012800, Potri.015G040600, Potri.004G074700,
Potri.004G006500, Potri.005G102800, Potri.011G095500, Potri.001G164600, Potri.005G170500, Potri.017G044500, Potri.006G098200, Potri.005G259200, Potri.002G190800, Potri.013G028900, Potri.002G058700, Potri.005G111000, Potri.012G029700, Potri.014G179100, Potri.014G126100, Potri.017G038900, Potri.003G082400, Potri.005G254200, Potri.006G150600, Potri.008G004800, Potri.012G000500, Potri.016G059900, Potri.019G062200, Potri.008G068200, Potri.011G047600,
Potri.010G229300, Potri.001G303000, Potri.002G209500, Potri.004G050300, Potri.019G058000, Potri.004G034000, Potri.011G125600, Potri.004G168300, Potri.015G068100, Potri.001G312900, Potri.002G226900, Potri.001G149900, Potri.005G259300, Potri.019G001600, Potri.001G375600, Potri.T029300, Potri.007G081700, Potri.005G222100, Potri.T068400, Potri.013G046500, Potri.018G085400, Potri.014G024300, Potri.005G050500, Potri.003G071600, Potri.016G108500,
Potri.006G023500, Potri.009G056700, Potri.017G002700, Potri.002G219800, Potri.002G135600, Potri.011G078100, Potri.005G110700, Potri.008G199400, Potri.002G208200, Potri.002G208600, Potri.003G039700, Potri.007G095700, Potri.014G095200, Potri.003G011500, Potri.007G063500, Potri.001G467300, Potri.T058900, Potri.018G120600, Potri.019G128900, Potri.002G145300, Potri.002G140000, Potri.001G223100, Potri.018G027100, Potri.005G196400, Potri.011G050400,
Potri.001G122600, Potri.009G020200, Potri.013G097500, Potri.003G004000, Potri.015G061800, Potri.013G154400, Potri.010G188000, Potri.014G138900, Potri.007G026200, Potri.009G051100, Potri.004G146400, Potri.009G068300, Potri.019G132200, Potri.005G136200, Potri.004G212000, Potri.015G012800, Potri.010G079000, Potri.009G049900, Potri.009G034800, Potri.001G327600, Potri.006G031800, Potri.001G137600, Potri.005G106900, Potri.019G048800, Potri.018G142900,
Potri.005G044700, Potri.T161600, Potri.004G107800, Potri.003G197900, Potri.010G172900, Potri.007G081900, Potri.007G009200, Potri.003G145700, Potri.015G138100, Potri.011G161500, Potri.010G109100, Potri.T127200, Potri.014G047800, Potri.008G138100, Potri.008G018600, Potri.011G079600, Potri.010G010300, Potri.010G225900, Potri.006G096300, Potri.008G051800, Potri.006G046000, Potri.011G120500, Potri.008G031000, Potri.008G044300, Potri.019G125200,
Potri.013G101500, Potri.014G046300, Potri.008G016200, Potri.009G138500, Potri.006G220100, Potri.003G096600, Potri.003G110400, Potri.005G232200, Potri.016G037400, Potri.008G201100, Potri.010G036900, Potri.013G059100, Potri.011G037500, Potri.001G256600, Potri.002G082700, Potri.004G149300, Potri.010G064800, Potri.005G067900, Potri.014G178000, Potri.003G088400, Potri.012G145400, Potri.011G038600, Potri.018G041000, Potri.015G075700, Potri.006G103400,
Potri.015G120600, Potri.013G117200, Potri.008G199200, Potri.017G057400, Potri.006G034100, Potri.014G051800, Potri.006G104100, Potri.009G013700, Potri.002G059300, Potri.015G060100, Potri.010G137400, Potri.010G205200, Potri.002G247700, Potri.010G148500, Potri.019G013900, Potri.004G005400, Potri.006G083800, Potri.005G104200, Potri.015G097700, Potri.011G037900, Potri.003G013300, Potri.009G142300, Potri.003G028200, Potri.001G410900, Potri.011G034800
